L-arginine biosynthesis in Devosia enhydra

Class: Amino-acid biosynthesis. Proteins placed by automatic annotation (unreviewed entries).

Sub-pathway: N(2)-acetyl-L-ornithine from L-glutamate
Step 1 of 4: amino-acid N-acetyltransferase (EC 2.3.1.1); glutamate N-acetyltransferase (EC 2.3.1.35). Genes: argJ (SAMN02983003_2954, A0A1K2I0C9)
  L-glutamate + acetyl-CoA = N-acetyl-L-glutamate + CoA + H(+) [RHEA:24292]
  N(2)-acetyl-L-ornithine + L-glutamate = N-acetyl-L-glutamate + L-ornithine [RHEA:15349]
Step 2 of 4: acetylglutamate kinase (EC 2.7.2.8). Genes: argB (SAMN02983003_3571, A0A1K2I2C0)
  N-acetyl-L-glutamate + ATP = N-acetyl-L-glutamyl 5-phosphate + ADP [RHEA:14629]
Step 3 of 4: N-acetyl-gamma-glutamyl-phosphate reductase (EC 1.2.1.38). Genes: argC (SAMN02983003_2463, A0A1K2HZ61)
  N-acetyl-L-glutamate 5-semialdehyde + phosphate + NADP(+) = N-acetyl-L-glutamyl 5-phosphate + NADPH + H(+) [RHEA:21588]
Step 4 of 4: acetylornithine transaminase (EC 2.6.1.11). Genes: argD (SAMN02983003_3481, A0A1K2I1P2)
  N(2)-acetyl-L-ornithine + 2-oxoglutarate = N-acetyl-L-glutamate 5-semialdehyde + L-glutamate [RHEA:18049]

Sub-pathway: carbamoyl phosphate from bicarbonate
Step 1 of 1: carbamoyl-phosphate synthase (glutamine-hydrolyzing) (EC 6.3.5.5). Genes: carA (SAMN02983003_0967, A0A1K2HUR4)
  hydrogencarbonate + L-glutamine + 2 ATP + H2O = carbamoyl phosphate + L-glutamate + 2 ADP + phosphate + 2 H(+) [RHEA:18633]
  L-glutamine + H2O = L-glutamate + NH4(+) [RHEA:15889]
Step 1 of 1: carbamoyl-phosphate synthase (glutamine-hydrolyzing) (EC 6.3.5.5); carbamoyl-phosphate synthase (ammonia) (EC 6.3.4.16). Genes: carB (SAMN02983003_0981, A0A1K2HV21)
  hydrogencarbonate + L-glutamine + 2 ATP + H2O = carbamoyl phosphate + L-glutamate + 2 ADP + phosphate + 2 H(+) [RHEA:18633]
  hydrogencarbonate + NH4(+) + 2 ATP = carbamoyl phosphate + 2 ADP + phosphate + 2 H(+) [RHEA:18029]

Sub-pathway: L-arginine from L-ornithine and carbamoyl phosphate
Step 2 of 3: argininosuccinate synthase (EC 6.3.4.5). Genes: argG (SAMN02983003_2511, A0A1K2HZB0)
  L-citrulline + L-aspartate + ATP = 2-(N(omega)-L-arginino)succinate + AMP + diphosphate + H(+) [RHEA:10932]
Step 3 of 3: argininosuccinate lyase (EC 4.3.2.1). Genes: argH (SAMN02983003_2207, A0A1K2HY38), argH (SAMN02983003_2901, A0A1K2I1U8)
  2-(N(omega)-L-arginino)succinate = fumarate + L-arginine [RHEA:24020]
